Pathway: Drug metabolism - other enzymes - Baekduia sp. Peel2402
KEGG pathway baek00983
Organism: Baekduia sp. Peel2402
The steps and any description are KEGG's general ones. This genome's genes are matched to them by orthology.
Only part of this genome's gene assignments is listed here.
Class: Metabolism > Xenobiotics biodegradation and metabolism

[Reactions]
6-Methylmercaptopurine => 6-Methylthiopurine 5'-monophosphate ribonucleotide. 6-Methylmercaptopurine + 5-Phospho-alpha-D-ribose 1-diphosphate <=> 6-Methylthiopurine 5'-monophosphate ribonucleotide + Diphosphate (R08238, EC 2.4.2.8). Catalysed by hypoxanthine phosphoribosyltransferase: hpt (ACT01A_21505).
Mercaptopurine (INN) => 6-Thioinosine-5'-monophosphate. 6-Mercaptopurine + 5-Phospho-alpha-D-ribose 1-diphosphate <=> 6-Thioinosine-5'-monophosphate + Diphosphate (R08237, EC 2.4.2.8). Catalysed by hypoxanthine phosphoribosyltransferase: hpt.
6-Thioxanthine 5'-monophosphate => 6-Thioguanosine monophosphate. 6-Thioxanthine 5'-monophosphate + ATP + L-Glutamine + H2O <=> 6-Thioguanosine monophosphate + AMP + Diphosphate + L-Glutamate (R08244, EC 6.3.5.2). Catalysed by GMP synthase (glutamine-hydrolysing): guaA (ACT01A_22725).
Tioguanine (INN) => 6-Thioguanosine monophosphate. Thioguanine + 5-Phospho-alpha-D-ribose 1-diphosphate <=> 6-Thioguanosine monophosphate + Diphosphate (R08245, EC 2.4.2.8). Catalysed by hypoxanthine phosphoribosyltransferase: hpt.
